MapMan bin: Protein homeostasis > ubiquitin-proteasome system > ubiquitin-fold protein deconjugation > RUB deconjugation > deneddylase activities > deneddylase (DEN1)
Species: Brassica napus
Database: MapMan bin assignment (PLAZA 5.0)
Identifier: 19.2.3.3.2.3
Parent bin: Protein homeostasis > ubiquitin-proteasome system > ubiquitin-fold protein deconjugation > RUB deconjugation > deneddylase activities

Genes assigned to this bin (4):
- A03p11310
- A10p17340
- C03p13030
- C09p52680
